A KEGG organism pathway
Organism: Acinetobacter junii (Prokaryotes > Bacteria > other Gammaproteobacteria > Acinetobacter)
Derived from the reference map by orthology, which does not show that the pathway is active here.

[Reaction sequence 1]
1) Phosphatidate => CDP-diacylglycerol. CTP + Phosphatidate <=> Diphosphate + CDP-diacylglycerol (R01799, EC 2.7.7.41). Catalysed by phosphatidate cytidylyltransferase: BVL33_09290.
2) CDP-diacylglycerol => Phosphatidylserine. CDP-diacylglycerol + L-Serine <=> CMP + Phosphatidylserine (R01800, EC 2.7.8.8). Catalysed by CDP-diacylglycerol---serine O-phosphatidyltransferase: BVL33_15000.
3) Phosphatidylserine => Phosphatidylethanolamine. Phosphatidylserine <=> Phosphatidylethanolamine + CO2 (R02055, EC 4.1.1.65). Catalysed by phosphatidylserine decarboxylase: BVL33_01825.

[Further reactions]
- 1,2-Diacyl-sn-glycerol => Phosphatidate. ATP + 1,2-Diacyl-sn-glycerol <=> ADP + Phosphatidate (R02240, EC 2.7.1.107). Catalysed by diacylglycerol kinase (ATP): BVL33_13185.
- Phosphatidylcholine => 1-Acyl-sn-glycero-3-phosphocholine. Phosphatidylcholine + H2O <=> 1-Acyl-sn-glycero-3-phosphocholine + Fatty acid (R01315, EC 3.1.1.4). Catalysed by phospholipase A1/A2: BVL33_10250.
- Phosphatidylcholine => 2-Acyl-sn-glycero-3-phosphocholine. Phosphatidylcholine + H2O <=> 2-Acyl-sn-glycero-3-phosphocholine + Fatty acid (R01316, EC 3.1.1.32). Catalysed by phospholipase A1/A2: BVL33_10250.
- sn-Glycero-3-phosphocholine => sn-Glycerol 3-phosphate + Choline. sn-Glycero-3-phosphocholine + H2O <=> Choline + sn-Glycerol 3-phosphate (R01030, EC 3.1.4.46). Catalysed by glycerophosphoryl diester phosphodiesterase: BVL33_13395, BVL33_14560.
- sn-Glycerol 3-phosphate <=> Glycerone phosphate. sn-Glycerol 3-phosphate + NAD+ <=> Glycerone phosphate + NADH + H+ (R00842, EC 1.1.1.94). Catalysed by glycerol-3-phosphate dehydrogenase (NAD(P)+): BVL33_11630.
- sn-Glycerol 3-phosphate <=> Glycerone phosphate. sn-Glycerol 3-phosphate + NADP+ <=> Glycerone phosphate + NADPH + H+ (R00844, EC 1.1.1.94). Catalysed by glycerol-3-phosphate dehydrogenase (NAD(P)+): BVL33_11630.
- sn-Glycerol 3-phosphate <=> Glycerone phosphate. sn-Glycerol 3-phosphate + FAD <=> Glycerone phosphate + FADH2 (R00848, EC 1.1.5.3). Catalysed by glycerol-3-phosphate dehydrogenase: BVL33_13220.
- sn-Glycerol 3-phosphate => 1-Acyl-sn-glycerol 3-phosphate. sn-Glycerol 3-phosphate + Acyl-CoA <=> 1-Acyl-sn-glycerol 3-phosphate + CoA (R00851, EC 2.3.1.15). Catalysed by glycerol-3-phosphate O-acyltransferase: BVL33_03325.
- Phosphatidylserine => 2-Acyl-sn-glycero-3-phosphoserine. Phosphatidylserine + H2O <=> 2-Acyl-sn-glycero-3-phosphoserine + Fatty acid (R04034, EC 3.1.1.32). Catalysed by phospholipase A1/A2: BVL33_10250.
- Phosphatidylethanolamine => 1-Acyl-sn-glycero-3-phosphoethanolamine. Phosphatidylethanolamine + H2O <=> 1-Acyl-sn-glycero-3-phosphoethanolamine + Fatty acid (R02053, EC 3.1.1.4). Catalysed by phospholipase A1/A2: BVL33_10250.
- sn-Glycero-3-phosphoethanolamine => Ethanolamine + sn-Glycerol 3-phosphate. sn-Glycero-3-phosphoethanolamine + H2O <=> Ethanolamine + sn-Glycerol 3-phosphate (R01470, EC 3.1.4.46). Catalysed by glycerophosphoryl diester phosphodiesterase: BVL33_13395, BVL33_14560.
- Phosphatidylethanolamine => 2-Acyl-sn-glycero-3-phosphoethanolamine. Phosphatidylethanolamine + H2O <=> 2-Acyl-sn-glycero-3-phosphoethanolamine + Fatty acid (R02054, EC 3.1.1.32). Catalysed by phospholipase A1/A2: BVL33_10250.
- CDP-diacylglycerol => Phosphatidylglycerophosphate. CDP-diacylglycerol + sn-Glycerol 3-phosphate <=> CMP + Phosphatidylglycerophosphate (R01801, EC 2.7.8.5). Catalysed by CDP-diacylglycerol---glycerol-3-phosphate 3-phosphatidyltransferase: BVL33_15850.
- Phosphatidylglycerophosphate => Phosphatidylglycerol. Phosphatidylglycerophosphate + H2O <=> Phosphatidylglycerol + Orthophosphate (R02029, EC 3.1.3.27). Catalysed by phosphatidylglycerophosphatase A: BVL33_01765.
- Phosphatidylglycerol => Cardiolipin. Phosphatidylglycerol + Phosphatidylethanolamine <=> Cardiolipin + Ethanolamine (R11062, EC 2.7.8.-). Catalysed by cardiolipin synthase C: BVL33_03855.

[Compounds on the reference map, across all species]
Acyl-CoA; L-Serine; Acetaldehyde; sn-Glycerol 3-phosphate; Glycerone phosphate; Choline; Phosphatidylcholine; Ethanolamine; CDP-diacylglycerol; CDP-choline; Phosphatidylglycerol; Ethanolamine phosphate; Phosphatidylethanolamine; Phosphatidate; CDP-glycerol; CDP-ethanolamine; Choline phosphate; sn-Glycerol 1-phosphate; 1,2-Diacyl-sn-glycerol; sn-Glycero-3-phosphocholine; 1-Acyl-sn-glycerol 3-phosphate; 1-Phosphatidyl-D-myo-inositol; N-Methylethanolamine phosphate; sn-Glycero-3-phosphoethanolamine; Phosphatidyl-N-methylethanolamine; Acetylcholine; Phosphatidylserine; Acylglycerone phosphate; 1-Acylglycerophosphoinositol; L-Serine-phosphoethanolamine; Phosphatidylglycerophosphate; 2-Acyl-sn-glycerol 3-phosphate; 1-Acyl-sn-glycero-3-phosphocholine; 2-Acyl-sn-glycero-3-phosphocholine; Phosphatidyl-N-dimethylethanolamine; 1-Acyl-sn-glycero-3-phosphoethanolamine; 3-(O-Geranylgeranyl)-sn-glycerol 1-phosphate; 2,3-Bis-(O-geranylgeranyl)-sn-glycerol 1-phosphate; 2-Acyl-sn-glycero-3-phosphoethanolamine; 2-Acyl-sn-glycero-3-phosphoserine; Aminoacyl-phosphatidylglycerol; Cardiolipin; Triethanolamine; Diethanolamine; Phosphodimethylethanolamine; CDP-2,3-bis-(O-geranylgeranyl)-sn-glycerol; 1-Acyl-sn-glycero-3-phosphoserine; 1-Acyl-sn-glycero-3-phosphoglycerol; Monolysocardiolipin; Diacylglycerylhomoserine; Diacylglyceryl-N,N,N-trimethylhomoserine; 2,3-Bis-(O-geranylgeranyl)-sn-glycero-1-phospho-L-serine; 2,3-Bis-(O-phytanyl)-sn-glycerol 1-phosphate; Heptaprenylglyceryl phosphate; Heptaprenylglycerol; Diacetylheptaprenylglycerol

This pathway is Glycerophospholipid metabolism - Acinetobacter junii.
KEGG pathway ajn00564
Class: Metabolism > Lipid metabolism

[Modules complete in this genome]
- Phosphatidylethanolamine (PE) biosynthesis, PA => PS => PE (M00093)

[Related pathways]
- Glycolysis / Gluconeogenesis; Glycine, serine and threonine metabolism; Glycerolipid metabolism; Inositol phosphate metabolism; Ether lipid metabolism; Pyruvate metabolism
